Steroid hormone biosynthesis in Nocardia araoensis NBRC 100135
Subsystem of 1206722.4 (emmamglass/ProbioticsAndWomensHealth), a genome-scale metabolic model of Nocardia araoensis NBRC 100135. It holds 18 reactions and 16 genes.
The model file names no subsystems; reactions are grouped by the subsystem or pathway that their identifiers have in BiGG, VMH, KEGG or MetaCyc, so a group may be only a fragment of its pathway.
The model names genes by KEGG entries, such as src:M271_08610. These are probably homologs, not this organism's own genes.

1. Cortol:NAD+ oxidoreductase (rxn03304_c), EC 1.1.1.53
   Cortol + NAD <-> Urocortisol + NADH + H+  (cytosol)
   Genes: src:M271_08610 or paut:Pdca_02650 or noz:DMB37_30710 or nsr:NS506_06833 or cfus:CYFUS_004796 or nno:NONO_c59020 or mcht:MCHIJ_48900 or toy:FO059_01530 or nsr:NS506_06835

2. Cortolone:NAD+ oxidoreductase (rxn03301_c), EC 1.1.1.53
   Cortolone + NAD <-> Urocortisone + NADH + H+  (cytosol)
   Genes: src:M271_08610 or paut:Pdca_02650 or noz:DMB37_30710 or nsr:NS506_06833 or cfus:CYFUS_004796 or nno:NONO_c59020 or mcht:MCHIJ_48900 or toy:FO059_01530 or nsr:NS506_06835

3. 3Alpha,20Alpha,21-Trihydroxy-5Beta-Pregnane-11-One:Nad+ Oxidoreductase (rxn03313_c), EC 1.1.1.53
   3alpha,20alpha,21-Trihydroxy-5beta-pregnane-11-one + NAD <-> 5beta-Pregnane-3alpha,21-diol-11,20-dione + NADH + H+  (cytosol)
   Genes: src:M271_08610 or paut:Pdca_02650 or noz:DMB37_30710 or nsr:NS506_06833 or cfus:CYFUS_004796 or nno:NONO_c59020 or mcht:MCHIJ_48900 or toy:FO059_01530 or nsr:NS506_06835

4. Pregnanediol:NAD+ oxidoreductase (rxn03316_c), EC 1.1.1.53
   Diol + NAD <-> 3alpha-Hydroxy-5beta-pregnane-20-one + NADH + H+  (cytosol)
   Genes: src:M271_08610 or paut:Pdca_02650 or noz:DMB37_30710 or nsr:NS506_06833 or cfus:CYFUS_004796 or nno:NONO_c59020 or mcht:MCHIJ_48900 or toy:FO059_01530 or nsr:NS506_06835

5. 11-Deoxycortisol delta5-delat4-isomerase (rxn03317_c), EC 1.1.1.145, 5.3.3.1
   Cortodoxone + NADH + H+ <-> 17alpha,21-Dihydroxypregnenolone + NAD  (cytosol)
   Genes: nno:NONO_c18580 or nbr:O3I_002875 or oih:OB0288 or noz:DMB37_29655 or tcu:Tcur_1249 or ntd:EGO55_02335

6. Testosterone delta5-delat4-isomerase (rxn01809_c), EC 1.1.1.145, 5.3.3.1
   Testosterone + NADH + H+ <-> Androstenediol + NAD  (cytosol)
   Genes: nno:NONO_c18580 or nbr:O3I_002875 or oih:OB0288 or noz:DMB37_29655 or tcu:Tcur_1249 or ntd:EGO55_02335

7. Androst-5-ene-3beta,17beta-diol:NADP+ oxidoreductase (rxn02447_c), EC 1.1.1.51
   NADP + Androstenediol <-> NADPH + H+ + DHA  (cytosol)
   Genes: kna:B0W47_14495

8. 3Beta-Hydroxyandrost-5-En-17-One:Nad+ 3-Oxidoreductase/Delta5-Delta-4 Isomerase (rxn01337_c), EC 1.1.1.145, 5.3.3.1
   DHA + NAD <-> Androstenedione + NADH + H+  (cytosol)
   Genes: nno:NONO_c18580 or nbr:O3I_002875 or oih:OB0288 or noz:DMB37_29655 or tcu:Tcur_1249 or ntd:EGO55_02335

9. 3-Alpha (17-Beta)-Hydroxysteroid Dehydrogenase (Nad+) (rxn31878_c), EC 1.1.1.239, 1.1.1.51, 1.1.1.63
   NAD + Testosterone <-> NADH + H+ + Androstenedione  (cytosol)
   Genes: kna:B0W47_14495

10. Testosterone 17-Beta-Dehydrogenase (Nadp+) (rxn33213_c), EC 1.1.1.51, 1.1.1.64
   NADP + Testosterone <-> NADPH + H+ + Androstenedione  (cytosol)
   Genes: kna:B0W47_14495

11. Androst-5-ene-3beta,17beta-diol:NAD+ oxidoreductase (rxn02446_c), EC 1.1.1.51
   NAD + Androstenediol <-> NADH + H+ + DHA  (cytosol)
   Genes: kna:B0W47_14495

12. 16alpha-Hydroxyandrost-4-ene-3,17-dione delta5-delat4-isomerase (rxn03198_c), EC 1.1.1.145, 5.3.3.1
   4-Androsten-16alpha-ol-3,17-dione + NADH + H+ <-> 16alpha-Hydroxydehydroepiandrosterone + NAD  (cytosol)
   Genes: nno:NONO_c18580 or nbr:O3I_002875 or oih:OB0288 or noz:DMB37_29655 or tcu:Tcur_1249 or ntd:EGO55_02335

13. Pregnenolone:NAD+ 3-oxidoreductase (rxn01586_c), EC 1.1.1.145, 5.3.3.1
   Pregnenolone + NAD <-> Progesterone + NADH + H+  (cytosol)
   Genes: nno:NONO_c18580 or nbr:O3I_002875 or oih:OB0288 or noz:DMB37_29655 or tcu:Tcur_1249 or ntd:EGO55_02335

14. Cortisol delta5-delat4-isomerase (rxn02038_c), EC 1.1.1.145, 5.3.3.1
   Cortisol + NADH + H+ <-> 11beta,17alpha,21-Trihydroxypregnenolone + NAD  (cytosol)
   Genes: nno:NONO_c18580 or nbr:O3I_002875 or oih:OB0288 or noz:DMB37_29655 or tcu:Tcur_1249 or ntd:EGO55_02335

15. 21-Hydroxypregnenolone:NAD+ 3-oxidoreductase (rxn02905_c), EC 1.1.1.145, 5.3.3.1
   21-Hydroxypregnenolone + NAD <-> DOC + NADH + H+  (cytosol)
   Genes: nno:NONO_c18580 or nbr:O3I_002875 or oih:OB0288 or noz:DMB37_29655 or tcu:Tcur_1249 or ntd:EGO55_02335

16. 17alpha-Hydroxypregnenolone:NAD+ 3-oxidoreductase (rxn02385_c), EC 1.1.1.145, 5.3.3.1
   17alpha-Hydroxypregnenolone + NAD <-> 17alpha-Hydroxyprogesterone + NADH + H+  (cytosol)
   Genes: nno:NONO_c18580 or nbr:O3I_002875 or oih:OB0288 or noz:DMB37_29655 or tcu:Tcur_1249 or ntd:EGO55_02335

17. 17beta,20alpha-hydroxysteroid dehydrogenase (rxn36715_c), EC 1.1.1.51, 1.1.1.62
   Estradiol + NAD <-> Estrone + NADH + H+  (cytosol)
   Genes: kna:B0W47_14495

18. 17beta,20alpha-hydroxysteroid dehydrogenase (rxn36714_c), EC 1.1.1.51, 1.1.1.62
   NADP + Estradiol <-> NADPH + H+ + Estrone  (cytosol)
   Genes: kna:B0W47_14495

Genes: src:M271_08610, paut:Pdca_02650, noz:DMB37_30710, nsr:NS506_06833, cfus:CYFUS_004796, nno:NONO_c59020, mcht:MCHIJ_48900, toy:FO059_01530, nsr:NS506_06835, nno:NONO_c18580, nbr:O3I_002875, oih:OB0288, noz:DMB37_29655, tcu:Tcur_1249, ntd:EGO55_02335, kna:B0W47_14495